Isopentenyl diphosphate biosynthesis via mevalonate pathway in Methanosarcina thermophila TM-1

Class: Isoprenoid biosynthesis. Proteins placed by automatic annotation (unreviewed entries).

Sub-pathway: isopentenyl diphosphate from (R)-mevalonate
Step 1 of 3: mevalonate kinase (EC 2.7.1.36). Genes: mvk (MSTHT_2117, A0A0E3KQ56)
  (R)-mevalonate + ATP = (R)-5-phosphomevalonate + ADP + H(+) [RHEA:17065]
